A KEGG organism pathway
Organism: Hahella aquimaris (Prokaryotes > Bacteria > other Gammaproteobacteria > Hahella)
Derived from the reference map by orthology, which does not show that the pathway is active here.

Reaction sequence 1:
1) D-Erythrose 4-phosphate <=> 4-Phospho-D-erythronate. D-Erythrose 4-phosphate + NAD+ + H2O <=> 4-Phospho-D-erythronate + NADH + H+ (R01825, EC 1.2.1.72). Catalysed by D-erythrose 4-phosphate dehydrogenase: gap (O5O45_18565).
2) 4-Phospho-D-erythronate <=> 2-Oxo-3-hydroxy-4-phosphobutanoate. 4-Phospho-D-erythronate + NAD+ <=> 2-Oxo-3-hydroxy-4-phosphobutanoate + NADH + H+ (R04210, EC 1.1.1.290). Catalysed by erythronate-4-phosphate dehydrogenase: pdxB (O5O45_05270).
3) 2-Oxo-3-hydroxy-4-phosphobutanoate <=> O-Phospho-4-hydroxy-L-threonine. O-Phospho-4-hydroxy-L-threonine + 2-Oxoglutarate <=> 2-Oxo-3-hydroxy-4-phosphobutanoate + L-Glutamate (R05085, EC 2.6.1.52). Catalysed by phosphoserine aminotransferase: serC (O5O45_02850).
4) O-Phospho-4-hydroxy-L-threonine => 2-Amino-3-oxo-4-phosphonooxybutyrate. O-Phospho-4-hydroxy-L-threonine + NAD+ <=> 2-Amino-3-oxo-4-phosphonooxybutyrate + NADH + H+ (R05681, EC 1.1.1.262). Catalysed by 4-hydroxythreonine-4-phosphate dehydrogenase: pdxA (O5O45_29685).
5) 2-Amino-3-oxo-4-phosphonooxybutyrate => 3-Amino-2-oxopropyl phosphate. 2-Amino-3-oxo-4-phosphonooxybutyrate <=> 3-Amino-2-oxopropyl phosphate + CO2 (R07406, EC 1.1.1.262). Catalysed by 4-hydroxythreonine-4-phosphate dehydrogenase: pdxA.
6) 3-Amino-2-oxopropyl phosphate => Pyridoxine phosphate. 3-Amino-2-oxopropyl phosphate + 1-Deoxy-D-xylulose 5-phosphate <=> Pyridoxine phosphate + Orthophosphate + 2 H2O (R05838, EC 2.6.99.2). Catalysed by pyridoxine 5-phosphate synthase: O5O45_24740.
7) Pyridoxine phosphate => Pyridoxal phosphate. Pyridoxine phosphate + Oxygen <=> Hydrogen peroxide + Pyridoxal phosphate (R00278, EC 1.4.3.5). Catalysed by pyridoxamine 5'-phosphate oxidase: pdxH (O5O45_15660).

Further reactions:
- O-Phospho-4-hydroxy-L-threonine => 4-Hydroxy-L-threonine. O-Phospho-4-hydroxy-L-threonine + H2O <=> 4-Hydroxy-L-threonine + Orthophosphate (R05086, EC 4.2.3.1). Catalysed by threonine synthase: thrC (O5O45_17470).
- Pyridoxine <=> Pyridoxal. Pyridoxine + Oxygen <=> Pyridoxal + Hydrogen peroxide (R01711, EC 1.4.3.5). Catalysed by pyridoxamine 5'-phosphate oxidase: pdxH.
- Pyridoxamine phosphate => Pyridoxal phosphate. Pyridoxamine phosphate + H2O + Oxygen <=> Pyridoxal phosphate + Ammonia + Hydrogen peroxide (R00277, EC 1.4.3.5). Catalysed by pyridoxamine 5'-phosphate oxidase: pdxH.
- Pyridoxamine <=> Pyridoxal. Pyridoxamine + H2O + Oxygen <=> Pyridoxal + Ammonia + Hydrogen peroxide (R01710, EC 1.4.3.5). Catalysed by pyridoxamine 5'-phosphate oxidase: pdxH.

This pathway is Vitamin B6 metabolism - Hahella aquimaris.
KEGG pathway hahh00750
Class: Metabolism > Metabolism of cofactors and vitamins

Modules complete in this genome:
- Pyridoxal phosphate biosynthesis, erythrose-4P => pyridoxal-P (M00124)
